# Monobactam biosynthesis - Luteibacter aegosomatis
KEGG pathway laeg00261
Organism: Luteibacter aegosomatis (Prokaryotes > Bacteria > other Gammaproteobacteria > Luteibacter)
Genes are placed on KEGG's reference pathway by orthology. The organism may not use every step.
Only part of this genome's gene assignments is listed here.
Class: Metabolism > Biosynthesis of other secondary metabolites

## Reactions
* Pyruvate + L-Aspartate 4-semialdehyde => (2S,4S)-4-Hydroxy-2,3,4,5-tetrahydrodipicolinate. L-Aspartate 4-semialdehyde + Pyruvate <=> (2S,4S)-4-Hydroxy-2,3,4,5-tetrahydrodipicolinate + H2O (R10147, EC 4.3.3.7). Catalysed by 4-hydroxy-tetrahydrodipicolinate synthase: dapA (L2Y94_13725).
* (2S,4S)-4-Hydroxy-2,3,4,5-tetrahydrodipicolinate => 2,3,4,5-Tetrahydrodipicolinate. 2,3,4,5-Tetrahydrodipicolinate + NAD+ + H2O <=> (2S,4S)-4-Hydroxy-2,3,4,5-tetrahydrodipicolinate + NADH + H+ (R04198, EC 1.17.1.8). Catalysed by 4-hydroxy-tetrahydrodipicolinate reductase: dapB (L2Y94_09025).
* (2S,4S)-4-Hydroxy-2,3,4,5-tetrahydrodipicolinate => 2,3,4,5-Tetrahydrodipicolinate. 2,3,4,5-Tetrahydrodipicolinate + NADP+ + H2O <=> (2S,4S)-4-Hydroxy-2,3,4,5-tetrahydrodipicolinate + NADPH + H+ (R04199, EC 1.17.1.8). Catalysed by 4-hydroxy-tetrahydrodipicolinate reductase: dapB.
